Ubiquinone biosynthesis in Candida dubliniensis CD36

Class: Cofactor biosynthesis. Proteins placed by automatic annotation (unreviewed entries).

Member: 2-methoxy-6-polyprenyl-1,4-benzoquinol methylase (EC 2.1.1.201). Genes: COQ5 (Cd36_19930, B9WBK2)
  a 2-methoxy-6-(all-trans-polyprenyl)benzene-1,4-diol + S-adenosyl-L-methionine = a 5-methoxy-2-methyl-3-(all-trans-polyprenyl)benzene-1,4-diol + S-adenosyl-L-homocysteine + H(+) [RHEA:28286]
Member: 3-demethylubiquinol 3-O-methyltransferase (EC 2.1.1.64); polyprenyldihydroxybenzoate methyltransferase (EC 2.1.1.114). Genes: COQ3 (Cd36_61970, B9WIP9)
  a 3-demethylubiquinol + S-adenosyl-L-methionine = a ubiquinol + S-adenosyl-L-homocysteine + H(+) [RHEA:44380]
  a 3-demethylubiquinone + S-adenosyl-L-methionine = a ubiquinone + S-adenosyl-L-homocysteine [RHEA:81215]
  a 3,4-dihydroxy-5-(all-trans-polyprenyl)benzoate + S-adenosyl-L-methionine = a 4-hydroxy-3-methoxy-5-(all-trans-polyprenyl)benzoate + S-adenosyl-L-homocysteine + H(+) [RHEA:44452]
Member: 4-hydroxybenzoate polyprenyltransferase (EC 2.5.1.39). Genes: COQ2 (Cd36_35410, B9WN56)
  an all-trans-polyprenyl diphosphate + 4-hydroxybenzoate = a 4-hydroxy-3-(all-trans-polyprenyl)benzoate + diphosphate [RHEA:44504]
Member: 3-demethoxyubiquinol 3-hydroxylase (EC 1.14.99.60). Genes: COQ7 (Cd36_51040, B9WH45)
  a 5-methoxy-2-methyl-3-(all-trans-polyprenyl)benzene-1,4-diol + AH2 + O2 = a 3-demethylubiquinol + A + H2O [RHEA:50908]
Member: 4-hydroxy-3-polyprenylbenzoate 5-hydroxylase (EC 1.14.15.45); 2-methoxy-6-polyprenylphenol 4-hydroxylase (EC 1.14.15.46). Genes: COQ6 (Cd36_03340, B9W7D5)
  a 4-hydroxy-3-(all-trans-polyprenyl)benzoate + 2 reduced [2Fe-2S]-[ferredoxin] + O2 + 2 H(+) = a 3,4-dihydroxy-5-(all-trans-polyprenyl)benzoate + 2 oxidized [2Fe-2S]-[ferredoxin] + H2O [RHEA:81195]
  a 2-methoxy-6-(all-trans-polyprenyl)phenol + 2 reduced [2Fe-2S]-[ferredoxin] + O2 + 2 H(+) = a 2-methoxy-6-(all-trans-polyprenyl)benzene-1,4-diol + 2 oxidized [2Fe-2S]-[ferredoxin] + H2O [RHEA:81183]
Other members. Genes: Cd36_34805 (B9WMW7)
